ATP-dependent chromatin remodelers

Organism: Rattus norvegicus
Source: Reactome R-RNO-9932444

Inferred computationally, by protein orthology, from the curated human pathway; names of forms and residue numbers follow that pathway's proteins.

References, PMID: 11242053, 32958894, 17582821, 11242054, 11583616, 12419247, 17081121, 38081975, 21358755, 28512350, 23911317, 16372014, 22952240, 15040448, 16263726, 16708073, 14536084

Parent pathway: Chromatin organization
Contains the pathways:
- SWI/SNF chromatin remodelers
- CHD chromatin remodelers

Members (sub-pathways included) (131): A0A096MJV7, A0A8I5ZJ57, A0A8I5ZMW5, A0A8I5ZR44, A0A8I5ZYY0, A0A8I6A5E1, A0A8I6A7P3, A0A8I6A8Y6, A0A8I6AFW8, A0A8I6AGQ8, Actg1, Actl6a, Adnp, Arid1a, Arid1b, B2RZB7, B5DFB2, Bcl11a, Bcl11b, Bcl7a, Bcl7b, Bcl7c, Bicra, Bicral, Brd7, Brd9, Cbx1, Cbx3, Cdc73, Cdk2ap1, Chd1, Chd2, Chd3, Chd4, Chd5, Chd6, Chd7, Chd8, Cherp, Ctcf, Ctnnb1, Ctr9, D3ZJ08, D3ZXP3, D4A033, Ddx42, Ddx46, Dhx15, Dpf1, Dpf2, Dpf3, Fam124b, Gatad2a, Gatad2b, H2ab2, H2ac1, H2ac10, H2ac18, H2ac4, H2aj, H2az2, H2bc1, H2bc4, H2bcl1, H3c10, H3f3b, H4c2, Hdac1, Hdac2, Hist1h2ai, Hist1h2bq, Hist3h2ba, Ikzf1, Ikzf3, Leo1, M0RBQ5, Mbd2, Mbd3, Mbd3l1, Mbd3l2, Mta1, Mta2, Mta3, Nr2c2, Nr2f2, Paf1, Pbrm1, Phf10, Phf5a, Phf6, Puf60, Pwwp2a, Rbbp7, Rbm17, Sf3a1, Sf3a2, Sf3a3, Sf3b1, Sf3b3, Sf3b4, Sf3b5, Skic8, Smarca2, Smarca4, Smarcb1, Smarcc1, Smarcd1, Smarcd2, Smarcd3, Smarce1, Smndc1, Snrpa1, Snrpb, Snrpd3, Snrpepl2, Snrpf, Snrpg, Snrpn, Ss18, Ss18l1, Ssrp1, Sumo1, Tcf19, U2surp, Ube2i, Wdr5, Zfp532, Zfp592, Zfp687, Zfp827, Zmynd8